One subsystem of EMBL GEMs Vagococcus teuberi DSM 21459, a genome-scale metabolic model of Vagococcus teuberi DSM 21459: 3 reactions and 3 genes.
The model file names no subsystems; reactions are grouped by the subsystem or pathway that their identifiers have in BiGG, VMH, KEGG or MetaCyc, so a group may be only a fragment of its pathway.

reaction | equation | compartment | EC | gene rule | PMID
Pyruvate carboxylase | ATP + Bicarbonate + Pyruvate → ADP + H+ + Oxaloacetate + Phosphate | cytosol | 6.4.1.1 | WP_071456541.1 | -
Pyruvate dehydrogenase (dihydrolipoamide dehydrogenase) reversible | Nicotinamide adenine dinucleotide + Dihydrolipoamide → H+ + Nicotinamide adenine dinucleotide - reduced + Lipoamide | cytosol | 1.8.1.4 | WP_071456736.1 or WP_071457406.1 | -
Oxoglutarate dehydrogenase (lipoamide) | 2-Oxoglutarate + H+ + Lipoamide ⇌ CO2 + S Succinyldihydrolipoamide | cytosol | 1.2.4.2 | - | -

Subsystem: TCA cycle